# Lysine biosynthesis - Bacillus selenitireducens
KEGG pathway bse00300
Organism: Bacillus selenitireducens (Prokaryotes > Bacteria > Bacilli > Salisediminibacterium)
Derived from the reference map by orthology, which does not show that the pathway is active here.
Class: Metabolism > Amino acid metabolism

Lysine biosynthesis, acetyl-DAP pathway, aspartate => lysine (module M00525, complete in this genome):
1. L-Aspartate => 4-Phospho-L-aspartate. ATP + L-Aspartate <=> ADP + 4-Phospho-L-aspartate (R00480, EC 2.7.2.4). Catalysed by aspartate kinase: Bsel_1399, Bsel_1797, Bsel_3267.
2. 4-Phospho-L-aspartate => L-Aspartate 4-semialdehyde. L-Aspartate 4-semialdehyde + Orthophosphate + NADP+ <=> 4-Phospho-L-aspartate + NADPH + H+ (R02291, EC 1.2.1.11). Catalysed by aspartate-semialdehyde dehydrogenase: Bsel_1796.
3. L-Aspartate 4-semialdehyde => (2S,4S)-4-Hydroxy-2,3,4,5-tetrahydrodipicolinate. L-Aspartate 4-semialdehyde + Pyruvate <=> (2S,4S)-4-Hydroxy-2,3,4,5-tetrahydrodipicolinate + H2O (R10147, EC 4.3.3.7). Catalysed by 4-hydroxy-tetrahydrodipicolinate synthase: Bsel_1798, Bsel_1988.
4. (2S,4S)-4-Hydroxy-2,3,4,5-tetrahydrodipicolinate => 2,3,4,5-Tetrahydrodipicolinate. 2,3,4,5-Tetrahydrodipicolinate + NAD+ + H2O <=> (2S,4S)-4-Hydroxy-2,3,4,5-tetrahydrodipicolinate + NADH + H+ (R04198, EC 1.17.1.8). Catalysed by 4-hydroxy-tetrahydrodipicolinate reductase: Bsel_2108. Alternatively: 2,3,4,5-Tetrahydrodipicolinate + NADP+ + H2O <=> (2S,4S)-4-Hydroxy-2,3,4,5-tetrahydrodipicolinate + NADPH + H+ (R04199, EC 1.17.1.8). Catalysed by 4-hydroxy-tetrahydrodipicolinate reductase: Bsel_2108.
5. 2,3,4,5-Tetrahydrodipicolinate => N-Acetyl-L-2-amino-6-oxopimelate. 2,3,4,5-Tetrahydrodipicolinate + Acetyl-CoA + H2O <=> N-Acetyl-L-2-amino-6-oxopimelate + CoA (R04364, EC 2.3.1.89). Catalysed by tetrahydrodipicolinate N-acetyltransferase: Bsel_1593.
6. N-Acetyl-L-2-amino-6-oxopimelate => N6-Acetyl-LL-2,6-diaminoheptanedioate. N6-Acetyl-LL-2,6-diaminoheptanedioate + 2-Oxoglutarate <=> N-Acetyl-L-2-amino-6-oxopimelate + L-Glutamate (R04467, EC 2.6.1.-). Catalysed by aminotransferase: Bsel_2046.
7. N6-Acetyl-LL-2,6-diaminoheptanedioate <=> LL-2,6-Diaminoheptanedioate. N6-Acetyl-LL-2,6-diaminoheptanedioate + H2O <=> Acetate + LL-2,6-Diaminoheptanedioate (R02733, EC 3.5.1.47). Catalysed by N-acetyldiaminopimelate deacetylase: Bsel_1594.
8. LL-2,6-Diaminoheptanedioate <=> meso-2,6-Diaminoheptanedioate (R02735, EC 5.1.1.7). Catalysed by diaminopimelate epimerase: Bsel_2404.
9. meso-2,6-Diaminoheptanedioate => L-Lysine. meso-2,6-Diaminoheptanedioate <=> L-Lysine + CO2 (R00451, EC 4.1.1.20). Catalysed by diaminopimelate decarboxylase: Bsel_2195.

Further reactions:
- N-Succinyl-2-L-amino-6-oxoheptanedioate <=> N-Succinyl-LL-2,6-diaminoheptanedioate. N-Succinyl-LL-2,6-diaminoheptanedioate + 2-Oxoglutarate <=> N-Succinyl-2-L-amino-6-oxoheptanedioate + L-Glutamate (R04475, EC 2.6.1.17). Catalysed by acetylornithine/N-succinyldiaminopimelate aminotransferase: Bsel_1967.
- meso-2,6-Diaminoheptanedioate => UDP-N-acetylmuramoyl-L-alanyl-gamma-D-glutamyl-meso-2,6-diaminopimelate. ATP + UDP-N-acetylmuramoyl-L-alanyl-D-glutamate + meso-2,6-Diaminoheptanedioate <=> ADP + Orthophosphate + UDP-N-acetylmuramoyl-L-alanyl-gamma-D-glutamyl-meso-2,6-diaminopimelate (R02788, EC 6.3.2.13). Catalysed by UDP-N-acetylmuramoyl-L-alanyl-D-glutamate--2,6-diaminopimelate ligase: Bsel_1650.
- UDP-N-acetylmuramoyl-L-alanyl-gamma-D-glutamyl-meso-2,6-diaminopimelate => UDP-N-acetylmuramoyl-L-alanyl-D-glutamyl-6-carboxy-L-lysyl-D-alanyl-D-alanine. ATP + UDP-N-acetylmuramoyl-L-alanyl-gamma-D-glutamyl-meso-2,6-diaminopimelate + D-Alanyl-D-alanine <=> ADP + Orthophosphate + UDP-N-acetylmuramoyl-L-alanyl-D-glutamyl-6-carboxy-L-lysyl-D-alanyl-D-alanine (R04617, EC 6.3.2.10). Catalysed by UDP-N-acetylmuramoyl-tripeptide--D-alanyl-D-alanine ligase: Bsel_1651, Bsel_1850.
- L-Homoserine <=> L-Aspartate 4-semialdehyde. L-Homoserine + NAD+ <=> L-Aspartate 4-semialdehyde + NADH + H+ (R01773, EC 1.1.1.3). Catalysed by homoserine dehydrogenase: Bsel_3261.
- L-Homoserine <=> L-Aspartate 4-semialdehyde. L-Homoserine + NADP+ <=> L-Aspartate 4-semialdehyde + NADPH + H+ (R01775, EC 1.1.1.3). Catalysed by homoserine dehydrogenase: Bsel_3261.

Modules complete in this genome:
- Lysine biosynthesis, acetyl-DAP pathway, aspartate => lysine (M00525)
